NAD(+) biosynthesis in Plasmodiophora brassicae

Class: Cofactor biosynthesis. Proteins placed by automatic annotation (unreviewed entries).

Sub-pathway: nicotinate D-ribonucleotide from nicotinate
Step 1 of 1: nicotinate phosphoribosyltransferase (EC 6.3.4.21). Genes: PBRA_008951 (A0A0G4J4C9)
  5-phospho-alpha-D-ribose 1-diphosphate + nicotinate + ATP + H2O = nicotinate beta-D-ribonucleotide + ADP + phosphate + diphosphate [RHEA:36163]

Sub-pathway: quinolinate from L-kynurenine
Step 2 of 3: kynureninase (EC 3.7.1.3). Genes: KYNU (PBRA_009376, A0A0G4J873)
  3-hydroxy-L-kynurenine + H2O = 3-hydroxyanthranilate + L-alanine + H(+) [RHEA:25143]
  L-kynurenine + H2O = anthranilate + L-alanine + H(+) [RHEA:16813]
Step 3 of 3: 3-hydroxyanthranilate 3,4-dioxygenase (EC 1.13.11.6). Genes: PBRA_001928 (A0A0G4J1D2)
  3-hydroxyanthranilate + O2 = (2Z,4Z)-2-amino-3-carboxymuconate 6-semialdehyde [RHEA:17953]

Sub-pathway: nicotinate D-ribonucleotide from quinolinate
Step 1 of 1: nicotinate-nucleotide diphosphorylase (carboxylating) (EC 2.4.2.19). Genes: PBRA_007668 (A0A0G4IXR7)
  nicotinate beta-D-ribonucleotide + CO2 + diphosphate = quinolinate + 5-phospho-alpha-D-ribose 1-diphosphate + 2 H(+) [RHEA:12733]

Sub-pathway: deamido-NAD(+) from nicotinate D-ribonucleotide
Step 1 of 1: nicotinate-nucleotide adenylyltransferase (EC 2.7.7.18); nicotinamide-nucleotide adenylyltransferase (EC 2.7.7.1). Genes: PBRA_007953 (A0A0G4IYN8)
  nicotinate beta-D-ribonucleotide + ATP + H(+) = deamido-NAD(+) + diphosphate [RHEA:22860]
  beta-nicotinamide D-ribonucleotide + ATP + H(+) = diphosphate + NAD(+) [RHEA:21360]

Sub-pathway: NAD(+) from deamido-NAD(+) (L-Gln route)
Step 1 of 1: NAD(+) synthase (glutamine-hydrolyzing) (EC 6.3.5.1). Genes: PBRA_003295 (A0A0G4J7W2)
  deamido-NAD(+) + L-glutamine + ATP + H2O = L-glutamate + AMP + diphosphate + NAD(+) + H(+) [RHEA:24384]
